Organism: Syncephalastrum racemosum. Proteins placed by automatic annotation (unreviewed entries).

Sub-pathway: D-glyceraldehyde 3-phosphate and acetaldehyde from 2-deoxy-alpha-D-ribose 1-phosphate
Step 2 of 2: deoxyribose-phosphate aldolase (EC 4.1.2.4). Genes: BCR43DRAFT_478662 (A0A1X2H543)
  2-deoxy-D-ribose 5-phosphate = D-glyceraldehyde 3-phosphate + acetaldehyde [RHEA:12821]

Pathway: 2-deoxy-D-ribose 1-phosphate degradation (carbohydrate degradation) in Syncephalastrum racemosum.
